One subsystem of EMBL GEMs Buchnera aphidicola Cinara tujafilina, a genome-scale metabolic model of Buchnera aphidicola Cinara tujafilina: 9 reactions and 2 genes.
The model file names no subsystems; reactions are grouped by the subsystem or pathway that their identifiers have in BiGG, VMH, KEGG or MetaCyc, so a group may be only a fragment of its pathway.

- (R)-2,3-Dihydroxy-3-methylbutanoate -> 3-Methyl-2-oxobutanoate + H2O in the cytosol. Dihydroxy-acid dehydratase (2,3-dihydroxy-3-methylbutanoate) (EC 4.2.1.9), encoded by WP_013878089.1.
- 3-Methyl-2-oxobutanoate + L-Alanine -> Pyruvate + L-Valine in the cytosol. Valine-pyruvate aminotransferase (EC 2.6.1.66), no gene assigned.
- 2-Oxobutanoate + H+ + Pyruvate -> (S)-2-Aceto-2-hydroxybutanoate + CO2 in the cytosol. 2-aceto-2-hydroxybutanoate synthase (EC 2.2.1.6), no gene assigned.
- (S)-2-Aceto-2-hydroxybutanoate + H+ + NADPH <-> (R)-2,3-Dihydroxy-3-methylpentanoate + NADP+ in the cytosol. Ketol-acid reductoisomerase (2-Acetolactate) (EC 1.1.1.86), encoded by WP_013878088.1.
- (R)-2,3-Dihydroxy-3-methylpentanoate -> (S)-3-Methyl-2-oxopentanoate + H2O in the cytosol. Dihydroxy-acid dehydratase (2,3-dihydroxy-3-methylpentanoate) (EC 4.2.1.9), encoded by WP_013878089.1.
- 2-Oxoglutarate + L-Isoleucine <-> (S)-3-Methyl-2-oxopentanoate + L-Glutamate in the cytosol. Isoleucine transaminase (EC 2.6.1.42), no gene assigned.
- H+ + 2 Pyruvate -> (S)-2-Acetolactate + CO2 in the cytosol. Acetolactate synthase (EC 2.2.1.6), no gene assigned.
- (R)-2,3-Dihydroxy-3-methylbutanoate + NADP+ <-> (S)-2-Acetolactate + H+ + NADPH in the cytosol. Ketol-acid reductoisomerase (2,3-dihydroxy-3-methylbutanoate) (EC 1.1.1.86), encoded by WP_013878088.1.
- L-Threonine -> 2-Oxobutanoate + Ammonium in the cytosol. L-threonine deaminase (EC 4.3.1.19), no gene assigned.

Genes: WP_013878089.1, WP_013878088.1

Subsystem: Valine, leucine, and isoleucine metabolism